A KEGG organism pathway
Organism: Bombus huntii (Hunt bumble bee) (Eukaryotes > Animals > Insects > Hymenoptera)
Projected from a reference pathway through KEGG orthologs, so not all of it need apply to this organism.

## Interactions and regulation (reference wiring, genes placed by orthology)
Key: -> activation, -| inhibition, => induced expression, =| repressed expression, --- binding, -+- dissociation, ..> indirect effect, -/- lost interaction, ... state change.
126874178 [AMFR] -> the complex of RpL40 group (RpL40, RpS27A, 126869773 [UBB_C], Ubi-p63E) + Marf group (Marf, Miro, Tom70, 126863390 [FKBP8]) (ubiquitination)
Smurf -> the complex of RpL40 group + Marf group (ubiquitination)
126878266 [MARCH5] -> the complex of RpL40 group + Marf group (ubiquitination)
126874388 [AMBRA1] -> Pink1; HUWE1
Pink1 -> 126864139 [BCL2L1] (phosphorylation)
126864139 [BCL2L1] -| 126878057 [PGAM5]/126878221 [PGAM5]
126878057 [PGAM5]/126878221 [PGAM5] -| 126867014 [FUNDC1] (dephosphorylation)
126867014 [FUNDC1] --- Atg8a/126868448 [MAP1LC]
HUWE1 -> the complex of RpL40 group + Marf group (ubiquitination)
the complex of Pink1 + Tom40/126867557 [TOM40] + Tom70 + Tom20 -> 126868568 [SIAH1]; ari-1; Atg6
the complex of Pink1 + Tom40/126867557 [TOM40] + Tom70 + Tom20 -> park (phosphorylation)
ari-1 -> the complex of RpL40 group + Marf group (ubiquitination)
126868568 [SIAH1] -> the complex of RpL40 group + Marf group (ubiquitination)
park -> the complex of RpL40 group + Marf group (ubiquitination)
park -| Marf
Marf --- Opa1
Mul1 -> the complex of RpL40 group + Marf group (ubiquitination)
IKKepsilon -> ref(2)P (phosphorylation)
ref(2)P --- Atg8a/126868448 [MAP1LC]
126873649 [USP8] -> park
Usp30 -| Marf group
Marf group --- ref(2)P
CkIIalpha/CkIIbeta -| 126867014 [FUNDC1] (phosphorylation)
Src64B -| 126867014 [FUNDC1] (phosphorylation)
BNIP3 --- Atg8a/126868448 [MAP1LC]
PEK -> eIF2alpha (phosphorylation)
eIF2alpha -> crc
crc => park
Ras85D/Ras64B/126872452 [MRAS] -> sima (indirect effect)
sima => BNIP3
bsk -> Jra (phosphorylation)
126863390 [FKBP8] --- Atg8a/126868448 [MAP1LC]
Mul1 --- Atg8a/126868448 [MAP1LC]
126871439 [SAM50] --- Atg8a/126868448 [MAP1LC]
Phb2 --- Atg8a/126868448 [MAP1LC]
126870683 [MTX]/126873187 [MTX] --- Atg8a/126868448 [MAP1LC]
Rabex-5 -> Rab5
the complex of Mon1 + Ccz1 -> Rab7
park -> Mitf (indirect effect)
Fis1 -> Tbc1d15-17
Tbc1d15-17 -> Rab7

## Genes
126874388: activating molecule in BECN1-regulated autophagy protein 1-like isoform X1 [K17985]
Pink1 (126874502): serine/threonine-protein kinase Pink1, mitochondrial [K05688; EC 2.7.11.1]
Tom40 (126866272): mitochondrial import receptor subunit TOM40 homolog 1 [K11518]
126867557: mitochondrial import receptor subunit TOM40 homolog 1-like [K11518]
Tom20 (126868556): mitochondrial import receptor subunit TOM20 homolog [K17770]
Tom70 (126873947): mitochondrial import receptor subunit TOM70 [K17768]
park (126873185): E3 ubiquitin-protein ligase parkin [K04556; EC 2.3.2.31]
126878266: E3 ubiquitin-protein ligase MARCHF5-like [K10660; EC 2.3.2.27]
Smurf (126863967): E3 ubiquitin-protein ligase SMURF1 isoform X1 [K04678; EC 2.3.2.26]
126874178: E3 ubiquitin-protein ligase AMFR-like [K10636; EC 2.3.2.36]
Mul1 (126864779): mitochondrial E3 ubiquitin protein ligase 1 [K15688; EC 2.3.2.27]
HUWE1 (126873642): E3 ubiquitin-protein ligase HUWE1-like isoform X1 [K10592; EC 2.3.2.26]
126868568: E3 ubiquitin-protein ligase SIAH1-like [K04506; EC 2.3.2.27]
ari-1 (126864136): E3 ubiquitin-protein ligase ariadne-1 isoform X1 [K11968; EC 2.3.2.31]
Marf (126864152): transmembrane GTPase Marf isoform X1 [K06030; EC 3.6.5.-]
Miro (126863360): mitochondrial Rho GTPase isoform X1 [K07870; EC 3.6.5.-]
RpL40 (126867752): ubiquitin-60S ribosomal protein L40 [K02927]
RpS27A (126873259): ubiquitin-40S ribosomal protein S27a [K02977]
126869773: LOW QUALITY PROTEIN: polyubiquitin-B-like [K08770]
Ubi-p63E (126875613): polyubiquitin-C isoform X1 [K08770]
ref(2)P (126868877): sequestosome-1-like [K14381]
IKKepsilon (126871818): inhibitor of nuclear factor kappa-B kinase subunit epsilon isoform X1 [K05410; EC 2.7.11.10]
Atg8a (126872889): gamma-aminobutyric acid receptor-associated protein [K08341]
126868448: microtubule-associated proteins 1A/1B light chain 3A-like [K10435]
Atg6 (126872083): beclin-1-like protein isoform X1 [K08334]
126873649: ubiquitin carboxyl-terminal hydrolase 8-like isoform X1 [K11839; EC 3.4.19.12]
Usp30 (126865577): ubiquitin carboxyl-terminal hydrolase 30 homolog [K11851; EC 3.4.19.12]
126864139: uncharacterized protein LOC126864139 [K04570]
126878057: serine/threonine-protein phosphatase PGAM5, mitochondrial-like isoform X1 [K15637; EC 3.1.3.16]
126878221: serine/threonine-protein phosphatase PGAM5, mitochondrial-like [K15637; EC 3.1.3.16]
CkIIalpha (126863880): casein kinase II subunit alpha isoform X1 [K03097; EC 2.7.11.1]
CkIIbeta (126865286): casein kinase II subunit beta isoform X1 [K03115]
Src64B (126867178): tyrosine-protein kinase Src64B isoform X1 [K05704; EC 2.7.10.2]
126867014: FUN14 domain-containing protein 2 isoform X1 [K17986]
BNIP3 (126870659): BCL2/adenovirus E1B 19 kDa protein-interacting protein 3 [K15464]
126863390: peptidyl-prolyl cis-trans isomerase FKBP8-like [K09574; EC 5.2.1.8]
126871439: sorting and assembly machinery component 50 homolog isoform X1 [K07277]
Phb2 (126872986): prohibitin-2 [K17081]
126870683: metaxin-1 isoform X1 [K17776]
126873187: metaxin-2-like isoform X1 [K17776]
PEK (126864721): eukaryotic translation initiation factor 2-alpha kinase isoform X1 [K08860; EC 2.7.11.1]
eIF2alpha (126873984): eukaryotic translation initiation factor 2 subunit 1 [K03237]
crc (126866414): activating transcription factor of chaperone isoform X1 [K04374]
bsk (126864378): uncharacterized protein LOC126864378 isoform X1 [K04440; EC 2.7.11.24]
Jra (126865780): transcription factor Jun [K04448]
Ras85D (126868265): ras-like protein 1 [K07827]
126872452: ras-related protein M-Ras-like [K07831]
Ras64B (126874372): ras-like protein 2 isoform X1 [K07830]
sima (126872089): protein similar isoform X1 [K08268]
foxo (126866547): forkhead box protein O [K09408]
Mitf (126868927): microphthalmia-associated transcription factor isoform X1 [K09455]
Rabex-5 (126875166): rab5 GDP/GTP exchange factor [K20131]
Rab5 (126865705): ras-related protein Rab-5C [K07888]
Mon1 (126871929): vacuolar fusion protein MON1 homolog A [K20195]
Ccz1 (126874304): vacuolar fusion protein CCZ1 homolog [K27045]
Rab7 (126865661): ras-related protein Rab-7a [K07897; EC 3.6.5.2]
Tbc1d15-17 (126867744): TBC1 domain family member 15 isoform X1 [K20168]
Fis1 (126868948): mitochondrial fission 1 protein [K17969]
Atg9 (126874237): autophagy-related protein 9A isoform X1 [K17907]
Opa1 (126874625): dynamin-like 120 kDa protein, mitochondrial isoform X1 [K17079; EC 3.6.5.5]
TER94 (126864087): transitional endoplasmic reticulum ATPase TER94 [K13525]

Name of this pathway: Mitophagy - animal - Bombus huntii (Hunt bumble bee)
KEGG pathway bhun04137
Class: Cellular Processes > Transport and catabolism

Mitochondria act as the energy powerhouse of the cell, and are essential for eukaryotic cells to grow and function normally. However, deleterious byproducts of oxidative phosphorylation process called reactive oxidative species (ROS) lead to mitochondrial dysfunction. If the damage is too excessive to be repaired, such mitochondria are selectively recognized and targeted for degradation by a specific mode of autophagy, termed mitophagy. The loss of the mitochondrial membrane potential can induce mitophagy, involving the kinase PINK1 and the E3 ligase Parkin. PINK1 serves as the sensor for the mitochondrial depolarization and recruits Parkin, followed by ubiquitin-dependent recruitment of mitophagy receptors. There are also several PINK1/Parkin-independent mitophagy pathways, in which a group of LIR-containing receptors are required in response to different stimuli. Mitophagy contributes to the maintenance of a healthy mitochondrial network and the prevention of programmed cell death.
